CDP-diacylglycerol biosynthesis in Idiomarina ramblicola

Class: Phospholipid metabolism. Proteins placed by automatic annotation (unreviewed entries).

Sub-pathway: CDP-diacylglycerol from sn-glycerol 3-phosphate
Step 1 of 3: glycerol-3-phosphate 1-O-acyltransferase (EC 2.3.1.15). Genes: plsB (CWI78_05800, A0A432YZT0)
  sn-glycerol 3-phosphate + an acyl-CoA = a 1-acyl-sn-glycero-3-phosphate + CoA [RHEA:15325]
Step 2 of 3: 1-acylglycerol-3-phosphate O-acyltransferase (EC 2.3.1.51). Genes: CWI78_11740 (A0A432YT65)
  a 1-acyl-sn-glycero-3-phosphate + an acyl-CoA = a 1,2-diacyl-sn-glycero-3-phosphate + CoA [RHEA:19709]
Step 3 of 3: phosphatidate cytidylyltransferase (EC 2.7.7.41). Genes: CWI78_07715 (A0A432YYV1)
  a 1,2-diacyl-sn-glycero-3-phosphate + CTP + H(+) = a CDP-1,2-diacyl-sn-glycerol + diphosphate [RHEA:16229]
